MapMan bin: Amino acid metabolism > glutamate group amino acid biosynthesis > glutamate-derived amino acids > proline
Species: Physcomitrium patens
Database: MapMan bin assignment (MapMan store resource 542)
Identifier: 4.1.1.4
Parent bin: Amino acid metabolism > glutamate group amino acid biosynthesis > glutamate-derived amino acids
Child terms with annotated genes: Amino acid metabolism > glutamate group amino acid biosynthesis > glutamate-derived amino acids > proline > main pathway (2); Amino acid metabolism > glutamate group amino acid biosynthesis > glutamate-derived amino acids > proline > alternative pathway (2); Amino acid metabolism > glutamate group amino acid biosynthesis > glutamate-derived amino acids > proline > proline transporter (ProT) (2)

Amino acid metabolism > glutamate group amino acid biosynthesis > glutamate-derived amino acids > proline > main pathway (2):
pp3c10_15650v3.1, pp3c2_30250v3.1

Amino acid metabolism > glutamate group amino acid biosynthesis > glutamate-derived amino acids > proline > alternative pathway (2):
pp3c14_3770v3.1, pp3s42_370v3.1

Amino acid metabolism > glutamate group amino acid biosynthesis > glutamate-derived amino acids > proline > proline transporter (ProT) (2):
- pp3c21_14080v3.1
- pp3c9_4450v3.1
